Organism: Ovis aries

Receptors in cell-cell communication lists:
GRIA1: listed by ConnectomeDB2025; inferred from the human pair; PMID 34408636
GRIA2: listed by ConnectomeDB2025; inferred from the human pair; PMID 34408636
GRIA3: listed by ConnectomeDB2025; inferred from the human pair; PMID 34408636
GRIA4: listed by ConnectomeDB2025; inferred from the human pair; PMID 34408636

Ligand: PRRT1